A pathway in Rattus norvegicus.

How the pathway is wired (the order is not curated; it follows the arrows of the diagram):
1. Ywhae binds Ndel1 {P} (PMID 12796778, 31901078)
2. Ywhae binds Ywhae (PMID 26172220)
3. Ywhae binds Ywhae:Ywhag complex (PMID 26172220)
4. Ywhae binds Ywhae:Ywhah complex (PMID 26172220)
5. Ywhae binds Ywhae:Ywhaq complex (PMID 26172220)
6. Ywhae binds Ywhae:Ywhaz complex (PMID 26172220)
7. Ywhae -| [Apoptosis] (PMID 31001932, 34107979)
8. Ywhae binds Disc1 (PMID 18658164, 21195721)
9. Ndel1 {P} -> Ndel1 (catalysed by PPP2CA (Ppp2cal1) (itself inhibited by Ywhae); PMID 35053800)
10. Ndel1 {P} binds Disc1 (PMID 18658164, 21195721)
11. Ndel1 {P} binds Dync1h1 (PMID 20688183)
12. Ndel1 {P} binds Pafah1b1 (PMID 35053800)
13. Ndel1 => Ndel1 {P} (catalysed by Cdk5; PMID 12796778, 31901078)
14. Disc1 binds Ndel1 {P} (PMID 29103808)
15. Dync1h1 -> promote dynein motor function (PMID 20688183)
16. promote dynein motor function -> nuclear movement and migration (during neuronal development) (PMID 11274050)
17. Pafah1b1 binds Cytoplasmic dynein complex (PMID 11274050, 35053800)
18. Cytoplasmic dynein complex binds Dctn1:Dctn2:AABR07000222.1 (Dctn3l1):Dctn4:Dctn5:Dctn6 complex (PMID 11274050, 35053800)
19. Dctn1:Dctn2:AABR07000222.1 (Dctn3l1):Dctn4:Dctn5:Dctn6 complex -> Microtubule mediated migration (PMID 11274050, 35053800)
20. Ywhae:Ywhag complex binds Th (PMID 26172220, 24947669)
21. Ywhae:Ywhah complex binds Th (PMID 26172220, 24947669)
22. Ywhae:Ywhaq complex binds Th (PMID 26172220, 24947669)
23. Ywhae:Ywhaz complex binds Th (PMID 26172220, 24947669)
24. Ywhae:Ywhab complex binds Th (PMID 26172220, 24947669)
25. Tyrosine => L-Dopa (catalysed by Th; PMID 31906250, 35456994)
26. L-Dopa => Dopamine (catalysed by Ddc; PMID 31906250, 35456994)
27. Dopamine => Noradrenaline (catalysed by Dbh; PMID 5135722, 26172220)

Members (21): Dbh, Ndel1, Ywhae, Ywhab, Cdk5, Ddc, Pafah1b1, Th, Dctn1, Disc1, Dync1h1, Ywhag, Ywhah, Ywhaz, Ywhaq, Ppp2cal1, Dctn2, Dctn3l1, Dctn4, Dctn5, Dctn6

Compounds: Tyrosine, Dopamine, Noradrenaline, L-Dopa

This is the pathway: 17p13.3 (YWHAE) copy number variation
Rattus norvegicus pathway, WikiPathways WP5376
This pathway was inferred from Homo sapiens pathway WP5376.gpml (WP5376_r140825) with a 100.0% conversion rate.
Classified as: disease pathway; Miller-Dieker lissencephaly syndrome

The 17p13.3 deletion or duplication ranging from chr17:1250000 to chr17:1300000, affects YWHAE gene. The YWHAE gene plays a role in a lot of different processes and is closely related to many diseases.

Linked pathways: Apoptosis
Diagram labels: Legend; Data node for a protein coding gene or its corresponding protein; GeneProduct; Metabolite; Data node for a metabolite; Data node for pathway; pathway; Monoaminergic terminal; complex; Data node for complex; Data node for hosphorylated protein; MIM-binding of compound to another; MIM-conversion of a compound to another; MIM-catalysis of a compound by an enzyme; MIM-inhibition of a compound's function or a process
Notes on components:
- Ndel1 {P}: By binding to phosphorylated NUDEL, YWHAE prevents dephosphorylation of phosphorylated NUDEL by PP2A
- Th: tyrosine hydroxylase
- Ndel1: By binding to phosphorylated NUDEL, YWHAE prevents dephosphorylation of phosphorylated NUDEL by PP2A
References:
- Nagatsu T et al. (2022) Neuromelanin in Parkinson's Disease: Tyrosine Hydroxylase and Tyrosinase. Int J Mol Sci. PMID 35456994
- Chagraoui A et al. (2019) L-DOPA in Parkinson's Disease: Looking at the "False" Neurotransmitters and Their Meaning. Int J Mol Sci. PMID 31906250
- Wynshaw-Boris A et al. (2010) Lissencephaly: mechanistic insights from animal models and potential therapeutic strategies. Semin Cell Dev Biol. PMID 20688183
- Bradshaw NJ et al. (2012) DISC1-binding proteins in neural development, signalling and schizophrenia. Neuropharmacology. PMID 21195721
- Liu X et al. (2021) Responsible Genes for Neuronal Migration in the Chromosome 17p13.3: Beyond Pafah1b1(Lis1), Crk and Ywhae(14-3-3ε). Brain Sci. PMID 35053800
- Ikeda M et al. (2008) Identification of YWHAE, a gene encoding 14-3-3epsilon, as a possible susceptibility gene for schizophrenia. Hum Mol Genet. PMID 18658164
- Yang YF et al. (2019) YWHAE promotes proliferation, metastasis, and chemoresistance in breast cancer cells. Kaohsiung J Med Sci. PMID 31001932
- . PMID 31901078
- Toyo-oka K et al. (2003) 14-3-3epsilon is important for neuronal migration by binding to NUDEL: a molecular explanation for Miller-Dieker syndrome. Nat Genet. PMID 12796778
- Ye F et al. (2017) DISC1 Regulates Neurogenesis via Modulating Kinetochore Attachment of Ndel1/Nde1 during Mitosis. Neuron. PMID 29103808
- Li X et al. (2021) YWHAE as an HE4 interacting protein can influence the malignant behaviour of ovarian cancer by regulating the PI3K/AKT and MAPK pathways. Cancer Cell Int. PMID 34107979
- Weinshilboum RM et al. (1971) Proportional release of norepinephrine and dopamine- -hydroxylase from sympathetic nerves. Science. PMID 5135722
- Wynshaw-Boris A et al. (2001) LIS1 and dynein motor function in neuronal migration and development. Genes Dev. PMID 11274050
- Jacobsen KK et al. (2015) Epistatic and gene wide effects in YWHA and aromatic amino hydroxylase genes across ADHD and other common neuropsychiatric disorders: Association with YWHAE. Am J Med Genet B Neuropsychiatr Genet. PMID 26172220
- Kleppe R et al. (2014) Phosphorylation dependence and stoichiometry of the complex formed by tyrosine hydroxylase and 14-3-3γ. Mol Cell Proteomics. PMID 24947669